Collecting duct acid secretion - Alexandromys fortis (reed vole)
KEGG pathway mfot04966
Organism: Alexandromys fortis (reed vole) (Eukaryotes > Animals > Mammals > Rodents)
Genes are placed on KEGG's reference pathway by orthology. The organism may not use every step.
Class: Organismal Systems > Excretory system

Genes:
* Atp4a (126486695): potassium-transporting ATPase alpha chain 1 [K01542; EC 7.2.2.19]
* Atp4b (126498731): potassium-transporting ATPase subunit beta isoform X1 [K01543; EC 7.2.2.19]
* Atp6v1a (126505670): V-type proton ATPase catalytic subunit A [K02145; EC 7.1.2.2]
* Atp6v0d1 (126502654): V-type proton ATPase subunit d 1 [K02146]
* Atp6v0d2 (126516099): V-type proton ATPase subunit d 2 [K02146]
* Atp6v1b2 (126491323): V-type proton ATPase subunit B, brain isoform [K02147]
* Atp6v1b1 (126515605): V-type proton ATPase subunit B, kidney isoform [K02147]
* Atp6v1c2 (126501336): V-type proton ATPase subunit C 2 isoform X1 [K02148]
* Atp6v1c1 (126513479): V-type proton ATPase subunit C 1 [K02148]
* Atp6v1d (126511364): V-type proton ATPase subunit D [K02149]
* Atp6v1e2 (126504134): V-type proton ATPase subunit E 2 [K02150]
* Atp6v1e1 (126514824): V-type proton ATPase subunit E 1 [K02150]
* Atp6v1f (126501175): V-type proton ATPase subunit F [K02151]
* 126512998: V-type proton ATPase subunit F-like [K02151]
* Atp6v1g1 (126488378): V-type proton ATPase subunit G 1 [K02152]
* Atp6v1g2 (126494882): V-type proton ATPase subunit G 2 isoform X1 [K02152]
* Atp6v1g3 (126507332): V-type proton ATPase subunit G 3 [K02152]
* Atp6v0e2 (126487200): V-type proton ATPase subunit e 2 [K02153]
* Atp6v0e1 (126496903): V-type proton ATPase subunit e 1 isoform X1 [K02153]
* Tcirg1 (126498188): V-type proton ATPase 116 kDa subunit a 3 [K02154]
* Atp6v0a2 (126504303): V-type proton ATPase 116 kDa subunit a 2 isoform X1 [K02154]
* Atp6v0a4 (126505211): V-type proton ATPase 116 kDa subunit a 4 [K02154]
* Atp6v0a1 (126510301): V-type proton ATPase 116 kDa subunit a 1 isoform X1 [K02154]
* Atp6v0c (126497885): V-type proton ATPase 16 kDa proteolipid subunit c [K02155]
* 126509058: chloride channel Kb [K05018]
* Slc4a1 (126510100): solute carrier family 4 (anion exchanger), member 1 [K06573]
* Slc12a7 (126503718): solute carrier family 12 (potassium/chloride transporter), member 7 [K13627]
* Ca2 (126513412): carbonic anhydrase 2 [K18245; EC 4.2.1.1]
